Organism: Malus domestica
Source: MapMan bin assignment (PLAZA 5.0)

Genes assigned to this bin (1):
- MD13G1101600

MapMan bin: Cell wall organisation > hemicellulose > arabinogalactan > biosynthesis > beta-1,3-arabinofuranosyltransferase (RAY)
Identifier: 21.2.5.1.4
Parent bin: Cell wall organisation > hemicellulose > arabinogalactan > biosynthesis
